Organism: Photobacterium sanctipauli. Proteins placed by automatic annotation (unreviewed entries).

Sub-pathway: 3,4-dihydroxybenzoate from 3-dehydroquinate
Step 2 of 2: 3-dehydroshikimate dehydratase (EC 4.2.1.118). Genes: C9I98_02835 (A0A2T3P136)
  3-dehydroshikimate = 3,4-dihydroxybenzoate + H2O [RHEA:24848]

Pathway: 3,4-dihydroxybenzoate biosynthesis (aromatic compound metabolism) in Photobacterium sanctipauli.
